A KEGG organism pathway
Organism: Aequorivita sublithincola (Prokaryotes > Bacteria > Bacteroidota > Aequorivita)
Projected from a reference pathway through KEGG orthologs, so not all of it need apply to this organism.

Reactions:
- 5-Aminopentanoate <=> 5-Oxopentanoate. 5-Aminopentanoate + 2-Oxoglutarate <=> 5-Oxopentanoate + L-Glutamate (R02274, EC 2.6.1.48). Catalysed by 4-aminobutyrate aminotransferase / (S)-3-amino-2-methylpropionate transaminase / 5-aminovalerate transaminase: Aeqsu_2892.
- 5-Oxopentanoate <=> Glutarate. 5-Oxopentanoate + NAD+ + H2O <=> Glutarate + NADH + H+ (R02401, EC 1.2.1.20). Catalysed by succinate-semialdehyde dehydrogenase / glutarate-semialdehyde dehydrogenase: Aeqsu_1548, Aeqsu_2192, Aeqsu_2887.
- Glutaryl-CoA => Crotonoyl-CoA. Glutaryl-CoA + Electron-transferring flavoprotein <=> Crotonoyl-CoA + Reduced electron-transferring flavoprotein + CO2 (R02488, EC 1.3.8.6). Catalysed by glutaryl-CoA dehydrogenase: Aeqsu_1375, Aeqsu_1590.
- Acetoacetyl-CoA => Acetyl-CoA. 2 Acetyl-CoA <=> CoA + Acetoacetyl-CoA (R00238, EC 2.3.1.9). Catalysed by acetyl-CoA C-acetyltransferase: Aeqsu_2837.
- L-2-Aminoadipate 6-semialdehyde <=> L-2-Aminoadipate (R13037). Catalysed by L-aminoadipate-semialdehyde dehydrogenase: Aeqsu_1100.
- [Dihydrolipoyllysine-residue succinyltransferase] S-glutaryldihydrolipoyllysine => Glutaryl-CoA. Glutaryl-CoA + Enzyme N6-(dihydrolipoyl)lysine <=> CoA + [Dihydrolipoyllysine-residue succinyltransferase] S-glutaryldihydrolipoyllysine (R02571, EC 2.3.1.61). Catalysed by 2-oxoglutarate dehydrogenase E2 component (dihydrolipoamide succinyltransferase): Aeqsu_1436, Aeqsu_1791, Aeqsu_2086.
- Enzyme N6-(dihydrolipoyl)lysine => Enzyme N6-(lipoyl)lysine. Enzyme N6-(dihydrolipoyl)lysine + NAD+ <=> Enzyme N6-(lipoyl)lysine + NADH + H+ (R07618, EC 1.8.1.4). Catalysed by dihydrolipoyl dehydrogenase: Aeqsu_2621, Aeqsu_3053.
- 4-Trimethylammoniobutanal => 4-Trimethylammoniobutanoate. 4-Trimethylammoniobutanal + NAD+ + H2O <=> 4-Trimethylammoniobutanoate + NADH + H+ (R03283, EC 1.2.1.3). Catalysed by aldehyde dehydrogenase (NAD+): Aeqsu_0230.

Name of this pathway: Lysine degradation - Aequorivita sublithincola
KEGG pathway asl00310
Class: Metabolism > Amino acid metabolism
